Pathway: Glyoxylate and dicarboxylate metabolism - Salimicrobium sp. PL1-032A
KEGG pathway sapl00630
Organism: Salimicrobium sp. PL1-032A (Prokaryotes > Bacteria > Bacilli > Salimicrobium)
Projected from a reference pathway through KEGG orthologs, so not all of it need apply to this organism.
Only part of this genome's gene assignments is listed here.
Class: Metabolism > Carbohydrate metabolism

## Glyoxylate cycle (module M00012, partly present)
(1) Acetyl-CoA + Oxaloacetate <=> Citrate. Reaction R00351.
(2) Citrate <=> cis-Aconitate. Citrate <=> cis-Aconitate + H2O (R01325, EC 4.2.1.3). Catalysed by aconitate hydratase A / 2-methylisocitrate dehydratase: acnA (U0355_07385).
(3) cis-Aconitate <=> Isocitrate. Isocitrate <=> cis-Aconitate + H2O (R01900, EC 4.2.1.3). Catalysed by aconitate hydratase A / 2-methylisocitrate dehydratase: acnA.
(4) Isocitrate => Glyoxylate. Isocitrate <=> Succinate + Glyoxylate (R00479, EC 4.1.3.1). Catalysed by isocitrate/methylisocitrate lyase: aceA (U0355_08590).
(5) Acetyl-CoA + Glyoxylate => (S)-Malate. Reaction R00472 or R00473 then R10612.
(6) (S)-Malate <=> Oxaloacetate. (S)-Malate + NAD+ <=> Oxaloacetate + NADH + H+ (R00342, EC 1.1.1.37). Catalysed by malate dehydrogenase: mdh (U0355_05470).

## Further reactions
- Propanoyl-CoA => (S)-Methylmalonyl-CoA. ATP + Propanoyl-CoA + HCO3- <=> ADP + Orthophosphate + (S)-Methylmalonyl-CoA (R01859, EC 6.4.1.3). Catalysed by propionyl-CoA carboxylase beta subunit: U0355_06695.
- Glycine => L-Serine. 5,10-Methylenetetrahydrofolate + Glycine + H2O <=> Tetrahydrofolate + L-Serine (R00945, EC 2.1.2.1). Catalysed by glycine hydroxymethyltransferase: glyA (U0355_03095).
- Glycine => Ammonia. Glycine + Tetrahydrofolate + NAD+ <=> 5,10-Methylenetetrahydrofolate + Ammonia + CO2 + NADH + H+ (R01221, EC 1.4.1.27). Catalysed by dihydrolipoyl dehydrogenase: lpdA (U0355_06655), lpdA (U0355_08290); glycine cleavage system T protein (aminomethyltransferase): gcvT (U0355_06505); glycine cleavage system H protein: gcvH (U0355_04650).
- Glycolaldehyde <=> Glycolate. Glycolaldehyde + NAD+ + H2O <=> Glycolate + NADH + H+ (R01333, EC 1.2.1.21). Catalysed by lactaldehyde dehydrogenase / glycolaldehyde dehydrogenase: aldA (U0355_12180).
- L-Glutamate => L-Glutamine. ATP + L-Glutamate + Ammonia <=> ADP + Orthophosphate + L-Glutamine (R00253, EC 6.3.1.2). Catalysed by glutamine synthetase: glnA (U0355_07430).
- D-Glycerate => 2-Phospho-D-glycerate. D-Glycerate + ATP <=> 2-Phospho-D-glycerate + ADP (R08572, EC 2.7.1.165). Catalysed by glycerate 2-kinase: U0355_12725.
